Path2Models BMID000000141354: Butanoate metabolism
Organism: Drosophila pseudoobscura pseudoobscura
14 reactions and 32 genes.
The model assigns no subsystems; reactions are grouped by the KEGG pathway of their KEGG reaction, so a group may be only a fragment of its pathway. Arrows are two-way because the pipeline did not curate directions.

1. Butanoyl-CoA:oxygen 2-oxidoreductase (MNXR54960_i), EC 1.3.3.6, 1.3.8.1, 1.3.8.7, 1.3.99.-, 1.3.99.2, 1.3.99.3
   H(+) + crotonoyl-CoA(4-) + FADH2 ⇌ H(+) + butanoyl-CoA + FAD  (intracellular)
   Genes: Dpse_GA17761 or Dpse_GA18369 or Dpse_GA11516 or Dpse_GA14550 or Dpse_GA18591 or Dpse_GA21857 or Dpse_GA21980 or Dpse_GA21981

2. Butanoyl-CoA:(acceptor) 2,3-oxidoreductase (MNXR410_i), EC 1.3.1.44, 1.3.8.1, 1.3.99.2
   H(+) + NADH(2-) + crotonoyl-CoA(4-) ⇌ butanoyl-CoA + NAD(+)  (intracellular)
   Genes: Dpse_GA18369 or Dpse_GA11516 or Dpse_GA14550 or Dpse_GA17761 or Dpse_GA18591 or Dpse_GA21857 or Dpse_GA21980 or Dpse_GA21981

3. Succinate-semialdehyde:NAD+ oxidoreductase (MNXR4909_i), EC 1.2.1.16, 1.2.1.24
   2 H(+) + NADH(2-) + succinate(2-) ⇌ 4-oxobutanoate + H2O + NAD(+)  (intracellular)
   Genes: Dpse_GA18355

4. Succinate-semialdehyde:NADP+ oxidoreductase (MNXR4910_i), EC 1.2.1.16, 1.2.1.79
   2 H(+) + succinate(2-) + NADPH ⇌ 4-oxobutanoate + H2O + NADP(+)  (intracellular)
   Genes: Dpse_GA18355

5. (S)-3-Hydroxybutanoyl-CoA hydro-lyase (MNXR1863_i), EC 4.2.1.-, 4.2.1.116, 4.2.1.17, 4.2.1.55
   H2O + crotonoyl-CoA(4-) ⇌ (S)-3-hydroxybutanoyl-CoA(4-)  (intracellular)
   Genes: Dpse_GA18151 or Dpse_GA19673

6. succinyl-CoA:acetoacetate CoA-transferase (MNXR3946_i), EC 2.8.3.5
   acetoacetate + succinyl-CoA(5-) ⇌ acetoacetyl-CoA(4-) + succinate(2-)  (intracellular)
   Genes: Dpse_GA10977

7. Acetyl-CoA:acetyl-CoA C-acetyltransferase (MNXR341_i), EC 2.3.1.16, 2.3.1.9
   CoA + acetoacetyl-CoA(4-) ⇌ 2 acetyl-CoA(4-)  (intracellular)
   Genes: Dpse_GA10651 or Dpse_GA21576

8. acetyl-CoA:acetoacetyl-CoA C-acetyltransferase (thioester-hydrolysing, carboxymethyl-forming) (MNXR2982_i), EC 2.3.3.10, 4.1.3.5
   H(+) + CoA + (3S)-3-hydroxy-3-methylglutaryl-CoA(5-) ⇌ acetoacetyl-CoA(4-) + H2O + acetyl-CoA(4-)  (intracellular)
   Genes: Dpse_GA18098

9. (S)-3-hydroxy-3-methylglutaryl-CoA acetoacetate-lyase (acetyl-CoA-forming) (MNXR2984_i), EC 4.1.3.4
   acetoacetate + acetyl-CoA(4-) ⇌ (3S)-3-hydroxy-3-methylglutaryl-CoA(5-)  (intracellular)
   Genes: Dpse_GA10298

10. Acetyl-CoA:formate C-acetyltransferase (MNXR4175_i), EC 1.97.1.4, 2.3.1.54
   CoA + pyruvate ⇌ acetyl-CoA(4-) + formate  (intracellular)
   Genes: Dpse_GA11252 or Dpse_GA18768 or Dpse_GA20028 or Dpse_GA20040 or Dpse_GA20345

11. pyruvate:ferredoxin 2-oxidoreductase (CoA-acetylating) (MNXR56605_i), EC 1.2.7.-, 1.2.7.1
   H(+) + CO(2) + reduced ferredoxin + acetyl-CoA(4-) ⇌ CoA + oxidized ferredoxin + pyruvate  (intracellular)
   Genes: Dpse_GA11252 or Dpse_GA18768 or Dpse_GA20028 or Dpse_GA20040 or Dpse_GA20345

12. Succinate:ubiquinone oxidoreductase (MNXR35686_i), EC 1.3.5.1
   succinate(2-) + Ubiquinone ⇌ Ubiquinol + fumarate(2-)  (intracellular)
   Genes: Dpse_GA10165 or Dpse_GA14410 or Dpse_GA17170 or Dpse_GA19081 or Dpse_GA19764 or Dpse_GA20284 or Dpse_GA26173 or Dpse_GA27966

13. L-glutamate 1-carboxy-lyase (4-aminobutanoate-forming) (MNXR31600_i), EC 4.1.1.15, 4.1.1.19
   H(+) + L-glutamate ⇌ CO(2) + 4-aminobutanoate  (intracellular)
   Genes: Dpse_GA13411 or Dpse_GA20603

14. 2-Hydroxyglutarate:(acceptor) 2-oxidoreductase (MNXR59496_i), EC 1.1.99.2
   H(+) + 2-hydroxyglutarate(2-) + FAD ⇌ H(+) + 2-oxoglutarate + FADH2  (intracellular)
   Genes: Dpse_GA10459

Genes: Dpse_GA10165, Dpse_GA14410, Dpse_GA17170, Dpse_GA19081, Dpse_GA19764, Dpse_GA20284, Dpse_GA26173, Dpse_GA27966, Dpse_GA17761, Dpse_GA18369, Dpse_GA11516, Dpse_GA14550, Dpse_GA18591, Dpse_GA21857, Dpse_GA21980, Dpse_GA21981, Dpse_GA18151, Dpse_GA19673, Dpse_GA10651, Dpse_GA21576, Dpse_GA18098, Dpse_GA10298, Dpse_GA10977, Dpse_GA18355, Dpse_GA13411, Dpse_GA20603, Dpse_GA10459, Dpse_GA11252, Dpse_GA18768, Dpse_GA20028, Dpse_GA20040, Dpse_GA20345